# Oxidative phosphorylation - Mycoplasma mycoides subsp. mycoides izsam_mm5713
KEGG pathway mmyi00190
Organism: Mycoplasma mycoides subsp. mycoides izsam_mm5713 (Prokaryotes > Bacteria > Mycoplasmatota > Mycoplasma)
The steps and any description are KEGG's general ones. This genome's genes are matched to them by orthology.
Class: Metabolism > Energy metabolism

Genes:
* mycmycITA_00655: ATP synthase F0F1 subunit alpha [K02111; EC 7.1.2.2, 7.2.2.1]
* mycmycITA_00937: ATP synthase F0F1 subunit alpha [K02111; EC 7.1.2.2, 7.2.2.1]
* atpD2 (mycmycITA_00654): F0F1 ATP synthase subunit beta [K02112; EC 7.1.2.2, 7.2.2.1]
* atpD1 (mycmycITA_00935): F0F1 ATP synthase subunit beta [K02112; EC 7.1.2.2, 7.2.2.1]
* mycmycITA_00936: ATP synthase F0F1 subunit gamma [K02115]
* atpH (mycmycITA_00938): ATP synthase F0F1 subunit delta [K02113]
* atpC (mycmycITA_00934): ATP synthase subunit epsilon [K02114]
* mycmycITA_00941: F0F1 ATP synthase subunit A [K02108]
* atpF (mycmycITA_00939): ATP synthase F0 subunit B [K02109]
* atpE (mycmycITA_00940): ATP synthase F0 subunit C [K02110]
* ppa (mycmycITA_00438): inorganic pyrophosphatase [K01507; EC 3.6.1.1]

Modules complete in this genome:
* F-type ATPase, prokaryotes and chloroplasts (M00157)
